L-homocysteine biosynthesis in Galerina marginata CBS 339.88

Class: Amino-acid biosynthesis. Proteins placed by automatic annotation (unreviewed entries).

Sub-pathway: L-homocysteine from S-adenosyl-L-homocysteine
Step 1 of 1: adenosylhomocysteinase (EC 3.13.2.1). Genes: GALMADRAFT_257186 (A0A067SNZ0), GALMADRAFT_92837 (A0A067TND3)
  S-adenosyl-L-homocysteine + H2O = L-homocysteine + adenosine [RHEA:21708]
